AGORA2 Escherichia coli ERR2221113: Glycolysis/gluconeogenesis
Organism: Escherichia coli ERR2221113
33 reactions and 42 genes.

- H2O + Salicin 6-phosphate => 2-(Hydroxymethyl)phenol + D-Glucose 6-phosphate in the cytosol. 6-phospho-beta-glucosidase (EC 3.2.1.86), encoded by ERR2221113.contigs.RAST.CDS.1542 or ERR2221113.contigs.RAST.CDS.4582 or ERR2221113.contigs.RAST.CDS.1145.
- D-Glucose 6-phosphate <=> beta-D-glucose 6-phosphate in the cytosol. alpha-D-Glucose 6-phosphate ketol-isomerase (EC 5.3.1.9), encoded by ERR2221113.contigs.RAST.CDS.3691.
- beta-D-glucose 6-phosphate <=> D-Fructose 6-phosphate in the cytosol. beta-D-Glucose 6-phosphate ketol-isomerase (EC 5.3.1.9), encoded by ERR2221113.contigs.RAST.CDS.3691.
- ATP + D-Fructose 6-phosphate => ADP + D-Fructose 1,6-bisphosphate + H+ in the cytosol. Phosphofructokinase (EC 2.7.1.11), encoded by ERR2221113.contigs.RAST.CDS.2662 or ERR2221113.contigs.RAST.CDS.3652.
- D-Fructose 1,6-bisphosphate <=> Dihydroxyacetone phosphate + Glyceraldehyde 3-phosphate in the cytosol. Fructose-Bisphosphate Aldolase (EC 4.1.2.13), encoded by ERR2221113.contigs.RAST.CDS.4607 or ERR2221113.contigs.RAST.CDS.3937.
- Dihydroxyacetone phosphate <=> Glyceraldehyde 3-phosphate in the cytosol. Triose-Phosphate Isomerase (EC 5.3.1.1), encoded by ERR2221113.contigs.RAST.CDS.3655.
- Glyceraldehyde 3-phosphate + NAD+ + phosphate <=> 3-Phospho-D-glyceroyl phosphate + H+ + NADH in the cytosol. Glyceraldehyde-3-Phosphate Dehydrogenase (EC 1.2.1.12, 1.2.1.59), encoded by ERR2221113.contigs.RAST.CDS.2564 or ERR2221113.contigs.RAST.CDS.2604.
- 3-Phospho-D-glyceroyl phosphate + H2O => 3-Phospho-D-glycerate + H+ + phosphate in the cytosol. Acylphosphatase (EC 3.6.1.7), encoded by ERR2221113.contigs.RAST.CDS.2311.
- 3-Phospho-D-glycerate + ATP <=> 3-Phospho-D-glyceroyl phosphate + ADP in the cytosol. Phosphoglycerate Kinase (EC 2.7.2.3), encoded by ERR2221113.contigs.RAST.CDS.4608.
- D-Glycerate 2-phosphate <=> 3-Phospho-D-glycerate in the cytosol. Phosphoglycerate Mutase (EC 5.4.2.1, 5.4.2.11, 5.4.2.12), encoded by (ERR2221113.contigs.RAST.CDS.4435 or ERR2221113.contigs.RAST.CDS.1736) or ERR2221113.contigs.RAST.CDS.3159.
- D-Fructose 1,6-bisphosphate + H2O => D-Fructose 6-phosphate + phosphate in the cytosol. Fructose-Bisphosphatase (EC 3.1.3.11), encoded by (ERR2221113.contigs.RAST.CDS.4612 or ERR2221113.contigs.RAST.CDS.3661) or ERR2221113.contigs.RAST.CDS.3065.
- D-Glucose 6-phosphate <=> D-Fructose 6-phosphate in the cytosol. Glucose-6-Phosphate Isomerase (EC 5.3.1.9), encoded by ERR2221113.contigs.RAST.CDS.3691.
- beta D-Glucose 1-phosphate <=> beta-D-glucose 6-phosphate in the cytosol. phosphoglucomutase (EC 5.4.2.2), encoded by ERR2221113.contigs.RAST.CDS.2496.
- D-Glucose 1-phosphate <=> D-Glucose 6-phosphate in the cytosol. Phosphoglucomutase (EC 5.4.2.2, 5.4.2.5, 5.4.2.8), encoded by ERR2221113.contigs.RAST.CDS.3611.
- H2O + Salicin 6-phosphate => 2-(Hydroxymethyl)phenol + beta-D-glucose 6-phosphate in the cytosol. Salicin 6 phosphate glucohydrolase (EC 3.2.1.86), encoded by ERR2221113.contigs.RAST.CDS.4736 or (ERR2221113.contigs.RAST.CDS.1145 or ERR2221113.contigs.RAST.CDS.4582 or ERR2221113.contigs.RAST.CDS.1542).
- Arbutin 6-phosphate + H2O => D-Glucose 6-phosphate + Hydroquinone in the cytosol. Arbutin 6-phosphate glucohydrolase (EC 3.2.1.86), encoded by ERR2221113.contigs.RAST.CDS.1145 or ERR2221113.contigs.RAST.CDS.4582 or ERR2221113.contigs.RAST.CDS.1542.
- Arbutin 6-phosphate + H2O => beta-D-glucose 6-phosphate + Hydroquinone in the cytosol. Arbutin 6-phosphate glucohydrolase (EC 3.2.1.86), encoded by ERR2221113.contigs.RAST.CDS.4736 or (ERR2221113.contigs.RAST.CDS.1145 or ERR2221113.contigs.RAST.CDS.1542 or ERR2221113.contigs.RAST.CDS.4582).
- Acetate + ATP + CoA => Acetyl-CoA + AMP + Diphosphate in the cytosol. Acetyl Coenzyme A Synthetase (EC 6.2.1.1), encoded by ERR2221113.contigs.RAST.CDS.2755.
- S-Acetyldihydrolipoamide + CoA <=> Acetyl-CoA + dihydrolipoamide in the cytosol. pyruvate dehydrogenase (dihydrolipoamide) reversible (EC 2.3.1.12), encoded by ERR2221113.contigs.RAST.CDS.4885.
- dihydrolipoamide + NAD+ => H+ + lipoamide + NADH in the cytosol. pyruvate dehydrogenase (dihydrolipoamide dehydrogenase) (EC 1.8.1.4), encoded by ERR2221113.contigs.RAST.CDS.4884 or ERR2221113.contigs.RAST.CDS.4884 or ERR2221113.contigs.RAST.CDS.3802.
- Ethanol + NAD+ <=> Acetaldehyde + H+ + NADH in the cytosol. alcohol dehydrogenase (ethanol) (EC 1.1.1.1, 1.1.1.71), encoded by ERR2221113.contigs.RAST.CDS.452 or ERR2221113.contigs.RAST.CDS.186 or ERR2221113.contigs.RAST.CDS.3777 or ERR2221113.contigs.RAST.CDS.996 or ERR2221113.contigs.RAST.CDS.2413.
- 6-Phospho-beta-D-glucosyl-(1,4)-D-glucose + H2O => D-Glucose 6-phosphate + D-glucose in the cytosol. 6-phospho-beta-glucosidase (EC 3.2.1.86), encoded by ERR2221113.contigs.RAST.CDS.1542 or ERR2221113.contigs.RAST.CDS.4582 or ERR2221113.contigs.RAST.CDS.1145.
- beta D-glucose <=> D-glucose in the cytosol. aldose 1-epimerase (glucose), reversible (EC 5.1.3.3), encoded by ERR2221113.contigs.RAST.CDS.449 or ERR2221113.contigs.RAST.CDS.1737.
- ATP + D-glucose => ADP + D-Glucose 6-phosphate + H+ in the cytosol. Hexokinase (D-Glucose:ATP) (EC 2.7.1.1, 2.7.1.2), encoded by ERR2221113.contigs.RAST.CDS.4208.
- D-Glycerate 2-phosphate <=> H2O + Phosphoenolpyruvate in the cytosol. Enolase (EC 4.2.1.11), encoded by ERR2221113.contigs.RAST.CDS.4668.
- ADP + H+ + Phosphoenolpyruvate => ATP + Pyruvate in the cytosol. Pyruvate Kinase (EC 2.7.1.40), encoded by ERR2221113.contigs.RAST.CDS.1931 or ERR2221113.contigs.RAST.CDS.1412.
- L-lactate + NAD+ <=> H+ + NADH + Pyruvate in the cytosol. L-Lactate Dehydrogenase (EC 1.1.1.27), encoded by ERR2221113.contigs.RAST.CDS.3152.
- ATP + H2O + Pyruvate => AMP + 2 H+ + Phosphoenolpyruvate + phosphate in the cytosol. phosphoenolpyruvate synthase (EC 2.7.9.2), encoded by ERR2221113.contigs.RAST.CDS.2684.
- ATP + D-Fructose 1-phosphate => ADP + D-Fructose 1,6-bisphosphate + H+ in the cytosol. fructose-1-phosphate kinase (EC 2.7.1.56), encoded by ERR2221113.contigs.RAST.CDS.4007 and unknown gene.
- D-Glucose 1-phosphate + H2O => D-glucose + phosphate in the cytosol. Glucose-1-phosphatase, irreversible, encoded by ERR2221113.contigs.RAST.CDS.370.
- ATP + D-Glucose 1-phosphate + H+ => ADP alpha-D-glucoside(2-) + Diphosphate in the cytosol. glucose-1-phosphate adenylyltransferase (EC 2.7.7.27), encoded by ERR2221113.contigs.RAST.CDS.4336 and unknown gene.
- ATP + beta D-glucose => ADP + beta-D-glucose 6-phosphate + H+ in the cytosol. ATPD-glucose 6-phosphotransferase (EC 2.7.1.1), encoded by ERR2221113.contigs.RAST.CDS.4208.
- ATP + D-Tagatose 6-phosphate => ADP + H+ + D-Tagatose 1,6-biphosphate in the cytosol. Phosphofructokinase (EC 2.7.1.11), encoded by (ERR2221113.contigs.RAST.CDS.4007 and unknown gene) or ERR2221113.contigs.RAST.CDS.3652.